Protein homeostasis > ubiquitin-proteasome system > 26S proteasome > 19S regulatory particle > non-ATPase components > regulatory component RPN7
Citrus clementina, MapMan bin assignment (PLAZA 5.0)

Identifier: 19.2.5.2.2.6
Parent bin: Protein homeostasis > ubiquitin-proteasome system > 26S proteasome > 19S regulatory particle > non-ATPase components

Genes assigned to this bin (1):
- LOC18047732 (26S proteasome non-ATPase regulatory subunit 6 homolog)
